Pathway: Sulfur metabolism - Crassaminicella thermophila
KEGG pathway crs00920
Organism: Crassaminicella thermophila (Prokaryotes > Bacteria > Clostridia > Crassaminicella)
Derived from the reference map by orthology, which does not show that the pathway is active here.
Class: Metabolism > Energy metabolism

## Cysteine biosynthesis, serine => cysteine (module M00021, complete in this genome)
1. L-Serine => O-Acetyl-L-serine. L-Serine + Acetyl-CoA <=> O-Acetyl-L-serine + CoA (R00586, EC 2.3.1.30). Catalysed by serine O-acetyltransferase: cysE (FQB35_01505).
2. O-Acetyl-L-serine + Hydrogen sulfide => L-Cysteine. O-Acetyl-L-serine + Hydrogen sulfide <=> L-Cysteine + Acetate (R00897, EC 2.5.1.47). Catalysed by cysteine synthase: cysK (FQB35_08440), FQB35_14285.

## Further reactions
- 3'-Phosphoadenylyl sulfate => Sulfite. Thioredoxin + 3'-Phosphoadenylyl sulfate <=> Thioredoxin disulfide + Sulfite + Adenosine 3',5'-bisphosphate (R02021, EC 1.8.4.8). Catalysed by phosphoadenosine phosphosulfate reductase: FQB35_03645.
- 3'-Phosphoadenylyl sulfate => Adenylyl sulfate. 3'-Phosphoadenylyl sulfate + H2O <=> Adenylyl sulfate + Orthophosphate (R00508, EC 3.1.3.7). Catalysed by bifunctional oligoribonuclease and PAP phosphatase NrnA: FQB35_07490.
- Thiosulfate => Sulfite. Thiosulfate + Cyanide ion <=> Sulfite + Thiocyanate (R01931, EC 2.8.1.1). Catalysed by thiosulfate/3-mercaptopyruvate sulfurtransferase: FQB35_11960.
- L-Homoserine => O-Succinyl-L-homoserine. Succinyl-CoA + L-Homoserine <=> CoA + O-Succinyl-L-homoserine (R01777, EC 2.3.1.46). Catalysed by homoserine O-succinyltransferase/O-acetyltransferase: metA (FQB35_04295).

## Modules complete in this genome
- Cysteine biosynthesis, serine => cysteine (M00021)
